MapMan bin: Cell cycle organisation > mitosis and meiosis > sister chromatid separation > cohesin loading > SCC2-SCC4 adherin complex
Species: Malus domestica
Database: MapMan bin assignment (PLAZA 5.0)
Identifier: 13.3.4.2.1
Parent bin: Cell cycle organisation > mitosis and meiosis > sister chromatid separation > cohesin loading
Child terms with annotated genes: Cell cycle organisation > mitosis and meiosis > sister chromatid separation > cohesin loading > SCC2-SCC4 adherin complex > adherin (SCC2) (2); Cell cycle organisation > mitosis and meiosis > sister chromatid separation > cohesin loading > SCC2-SCC4 adherin complex > adherin (SCC4) (1)

Cell cycle organisation > mitosis and meiosis > sister chromatid separation > cohesin loading > SCC2-SCC4 adherin complex > adherin (SCC2) (2):
- MD09G1064300
- MD17G1057600

Cell cycle organisation > mitosis and meiosis > sister chromatid separation > cohesin loading > SCC2-SCC4 adherin complex > adherin (SCC4) (1):
- MD03G1047100
